L-threonine biosynthesis in Niallia alba

Class: Amino-acid biosynthesis. Proteins placed by automatic annotation (unreviewed entries).

Sub-pathway: L-threonine from L-aspartate
Step 1 of 5: aspartate kinase (EC 2.7.2.4). Genes: HHU08_03930 (A0A7Y0K5H3), dapG (HHU08_10345, A0A7Y0K7S3), HHU08_17245 (A0A7Y0KA62)
  L-aspartate + ATP = 4-phospho-L-aspartate + ADP [RHEA:23776]
Step 2 of 5: aspartate-semialdehyde dehydrogenase (EC 1.2.1.11). Genes: asd (HHU08_10340, A0A7Y0K8C5)
  L-aspartate 4-semialdehyde + phosphate + NADP(+) = 4-phospho-L-aspartate + NADPH + H(+) [RHEA:24284]
Step 3 of 5: homoserine dehydrogenase (EC 1.1.1.3). Genes: HHU08_18595 (A0A7Y0KB23), HHU08_22335 (A0A7Y0KC56)
  L-homoserine + NADP(+) = L-aspartate 4-semialdehyde + NADPH + H(+) [RHEA:15761]
Step 4 of 5: homoserine kinase (EC 2.7.1.39). Genes: thrB (HHU08_18585, A0A7Y0KC90)
  L-homoserine + ATP = O-phospho-L-homoserine + ADP + H(+) [RHEA:13985]
Step 5 of 5: threonine synthase (EC 4.2.3.1). Genes: HHU08_18590 (A0A7Y0KB00)
  O-phospho-L-homoserine + H2O = L-threonine + phosphate [RHEA:10840]
